Pathway: Lipoic acid metabolism - Tetragenococcus osmophilus
KEGG pathway too00785
Organism: Tetragenococcus osmophilus (Prokaryotes > Bacteria > Bacilli > Tetragenococcus)
Genes are placed on KEGG's reference pathway by orthology. The organism may not use every step.
Class: Metabolism > Metabolism of cofactors and vitamins

## Pyruvate oxidation, pyruvate => acetyl-CoA (module M00307, complete in this genome)
1. Pyruvate + Thiamin diphosphate => 2-(alpha-Hydroxyethyl)thiamine diphosphate. Pyruvate + Thiamin diphosphate <=> 2-(alpha-Hydroxyethyl)thiamine diphosphate + CO2 (R00014, EC 1.2.4.1). Catalysed by pyruvate dehydrogenase E1 component subunit alpha: pdhA (C7K38_10155); pyruvate dehydrogenase E1 component subunit beta: C7K38_10150.
2. 2-(alpha-Hydroxyethyl)thiamine diphosphate + Enzyme N6-(lipoyl)lysine <=> [Dihydrolipoyllysine-residue acetyltransferase] S-acetyldihydrolipoyllysine + Thiamin diphosphate (R03270, EC 1.2.4.1). Catalysed by pyruvate dehydrogenase E1 component subunit alpha: pdhA; pyruvate dehydrogenase E1 component subunit beta: C7K38_10150.
3. [Dihydrolipoyllysine-residue acetyltransferase] S-acetyldihydrolipoyllysine => Acetyl-CoA + Enzyme N6-(dihydrolipoyl)lysine. Acetyl-CoA + Enzyme N6-(dihydrolipoyl)lysine <=> CoA + [Dihydrolipoyllysine-residue acetyltransferase] S-acetyldihydrolipoyllysine (R02569, EC 2.3.1.12). Catalysed by pyruvate dehydrogenase E2 component (dihydrolipoyllysine-residue acetyltransferase): C7K38_10145.
  Alternative to steps 1-3: Pyruvate => Acetyl-CoA. Pyruvate + CoA + NAD+ <=> Acetyl-CoA + CO2 + NADH + H+ (R00209, EC 1.2.1.104). Catalysed by pyruvate dehydrogenase E1 component subunit alpha: pdhA; pyruvate dehydrogenase E1 component subunit beta: C7K38_10150; dihydrolipoyl dehydrogenase: lpdA (C7K38_10140); pyruvate dehydrogenase E2 component (dihydrolipoyllysine-residue acetyltransferase): C7K38_10145.
4. Enzyme N6-(dihydrolipoyl)lysine <=> Enzyme N6-(lipoyl)lysine. Enzyme N6-(dihydrolipoyl)lysine + NAD+ <=> Enzyme N6-(lipoyl)lysine + NADH + H+ (R07618, EC 1.8.1.4). Catalysed by dihydrolipoyl dehydrogenase: lpdA.

## Further reactions
  Dihydrolipoylprotein => Enzyme N6-(dihydrolipoyl)lysine. Dihydrolipoylprotein + Lipoyl-carrier protein E2 <=> Glycine cleavage system H + Enzyme N6-(dihydrolipoyl)lysine (R12432, EC 2.3.1.204). Catalysed by lipoyl-[GcvH]:protein N-lipoyltransferase: C7K38_00370.
  Dihydrolipoylprotein <=> Lipoylprotein. Dihydrolipoylprotein + NAD+ <=> Lipoylprotein + NADH + H+ (R03815, EC 1.8.1.4). Catalysed by dihydrolipoyl dehydrogenase: lpdA.
  (R)-Lipoate => Lipoyl-AMP. ATP + (R)-Lipoate <=> Diphosphate + Lipoyl-AMP (R07770, EC 6.3.1.20). Catalysed by lipoate---protein ligase: C7K38_06635, C7K38_06785, C7K38_07095.
  Octanoic acid => [Lipoyl-carrier protein E2]-N6-octanoyl-L-lysine. ATP + Octanoic acid + Lipoyl-carrier protein E2 <=> [Lipoyl-carrier protein E2]-N6-octanoyl-L-lysine + AMP + Diphosphate (R12429, EC 6.3.1.20). Catalysed by lipoate---protein ligase: C7K38_06635, C7K38_06785, C7K38_07095.
  (R)-Lipoate => Lipoylprotein. ATP + (R)-Lipoate + Glycine cleavage system H <=> Lipoylprotein + AMP + Diphosphate (R12433, EC 6.3.1.20). Catalysed by lipoate---protein ligase: C7K38_06635, C7K38_06785, C7K38_07095.
  Dihydrolipoate => Dihydrolipoyl-AMP. ATP + Dihydrolipoate <=> Dihydrolipoyl-AMP + Diphosphate (R12434). Catalysed by lipoate---protein ligase: C7K38_06635, C7K38_06785, C7K38_07095.
  (R)-Lipoate => Enzyme N6-(lipoyl)lysine. ATP + (R)-Lipoate + Lipoyl-carrier protein E2 <=> Enzyme N6-(lipoyl)lysine + AMP + Diphosphate (R12449, EC 6.3.1.20). Catalysed by lipoate---protein ligase: C7K38_06635, C7K38_06785, C7K38_07095.

## Other genes on the map
  C7K38_03670: glycine cleavage system protein H [K02437]

## Modules complete in this genome
  Pyruvate oxidation, pyruvate => acetyl-CoA (M00307)
